Bacteroides thetaiotaomicron WAL8669

Carbohydrate-active enzymes of this genome, by CAZy family (locus or protein name [GenBank protein]).
Taxonomy ID: 818
Lineage: cellular organisms; Bacteria; Pseudomonadati; FCB group; Bacteroidota/Chlorobiota group; Bacteroidota; Bacteroidia; Bacteroidales; Bacteroidaceae; Bacteroides
Glycoside Hydrolases (GH) in 299 proteins; GlycosylTransferases (GT) in 98 proteins; Polysaccharide Lyases (PL) in 24 proteins; Carbohydrate Esterases (CE) in 25 proteins; Carbohydrate-Binding Modules (CBM) in 44 proteins

GH2 (28): KQP68_16160 [UYU65109.1]; KQP68_09450 [UYU68480.1]; KQP68_08585 [UYU68315.1]; KQP68_18685 [UYU65586.1]; KQP68_19785 [UYU65790.1]; KQP68_12990 [UYU64512.1]; KQP68_08545 [UYU68308.1]; KQP68_09585 [UYU68503.1]; KQP68_19210 [UYU69202.1]; KQP68_14825 [UYU64854.1]; KQP68_17040 [UYU65273.1]; KQP68_09410 [UYU68472.1]; KQP68_19790 [UYU65791.1]; KQP68_21815 [UYU66175.1]; KQP68_17105 [UYU65284.1]; KQP68_12750 [UYU64467.1]; KQP68_16130 [UYU69177.1]; KQP68_23480 [UYU66480.1]; KQP68_06725 [UYU67966.1]; KQP68_07990 [UYU68208.1]; KQP68_17090 [UYU65281.1]; KQP68_12715 [UYU64461.1]; KQP68_21470 [UYU66110.1]; KQP68_01860 [UYU67051.1]; KQP68_20025 [UYU65837.1]; KQP68_09455 [UYU68481.1]; KQP68_18975 [UYU65642.1]; KQP68_12260 [UYU68985.1]
GH2+CBM32 (3): KQP68_23605 [UYU66505.1]; KQP68_15930 [UYU65066.1]; KQP68_07550 [UYU68125.1]
GH3 (11): KQP68_19900 [UYU65813.1]; KQP68_16610 [UYU65191.1]; KQP68_08535 [UYU68306.1]; KQP68_07365 (BglX) [UYU68089.1]; KQP68_21975 [UYU69228.1]; KQP68_07515 [UYU68118.1]; KQP68_08525 [UYU68304.1]; KQP68_16915 [UYU65249.1]; KQP68_15920 [UYU65064.1]; KQP68_04860 (BglX) [UYU67616.1]; KQP68_06870 (BglX) [UYU67993.1]
GH13 (6): KQP68_05500 [UYU67733.1]; KQP68_21845 (PulA) [UYU66181.1]; KQP68_05050 [UYU67651.1]; KQP68_02415 (PulA) [UYU67155.1]; KQP68_21850 [UYU69225.1]; KQP68_05510 [UYU67735.1]
GH13+CBM58+GH13 (1): KQP68_05080 [UYU67657.1]
GH16 (3): KQP68_07370 [UYU68090.1]; KQP68_10330 [UYU68636.1]; KQP68_07160 [UYU68049.1]
GH16+GH43 (1): KQP68_05150 [UYU67671.1]
GH18 (13): KQP68_00480 [UYU66790.1]; KQP68_10335 [UYU68637.1]; KQP68_14855 [UYU64860.1]; KQP68_18675 [UYU65584.1]; KQP68_24500 [UYU66681.1]; KQP68_23305 [UYU66446.1]; KQP68_21950 [UYU66198.1]; KQP68_18070 [UYU65467.1]; KQP68_24505 [UYU66682.1]; KQP68_12670 [UYU69064.1]; KQP68_01015 [UYU66892.1]; KQP68_16815 [UYU65230.1]; KQP68_18040 [UYU65462.1]
GH20 (14): KQP68_17095 [UYU65282.1]; KQP68_18025 [UYU65459.1]; KQP68_14830 [UYU64855.1]; KQP68_24150 [UYU66613.1]; KQP68_21800 [UYU66172.1]; KQP68_14800 [UYU64850.1]; KQP68_18345 [UYU65522.1]; KQP68_19205 [UYU65686.1]; KQP68_17100 [UYU65283.1]; KQP68_17080 [UYU65280.1]; KQP68_10775 [UYU68721.1]; KQP68_06730 [UYU67967.1]; KQP68_18615 [UYU65574.1]; KQP68_22730 [UYU66338.1]
GH23 (2): KQP68_13620 [UYU69164.1]; KQP68_20750 [UYU65970.1]
GH23+CBM50 (1): KQP68_23365 [UYU66458.1]
GH24 (1): KQP68_20455 [UYU65920.1]
GH25 (1): KQP68_14160 [UYU64730.1]
GH27 (2): KQP68_16930 [UYU65252.1]; KQP68_13250 [UYU64557.1]
GH27+CBM35 (2): KQP68_12760 [UYU64468.1]; KQP68_07005 [UYU68020.1]
GH28 (9): KQP68_12695 [UYU64457.1]; KQP68_05920 [UYU67811.1]; KQP68_12725 [UYU69156.1]; KQP68_13020 [UYU64518.1]; KQP68_11180 [UYU68792.1]; KQP68_23945 [UYU66572.1]; KQP68_12705 [UYU64459.1]; KQP68_12735 [UYU64464.1]; KQP68_01095 [UYU66907.1]
GH29 (9): KQP68_02240 [UYU67120.1]; KQP68_21970 [UYU66202.1]; KQP68_18690 [UYU65587.1]; KQP68_23145 [UYU69238.1]; KQP68_05245 [UYU67690.1]; KQP68_08245 [UYU68252.1]; KQP68_14820 [UYU69170.1]; KQP68_15925 [UYU65065.1]; KQP68_04170 [UYU67487.1]
GH30 (4): KQP68_16780 [UYU65223.1]; KQP68_16695 [UYU65207.1]; KQP68_10935 [UYU68746.1]; KQP68_19890 [UYU65811.1]
GH31 (7): KQP68_19830 [UYU65799.1]; KQP68_17005 [UYU65267.1]; KQP68_13255 [UYU64558.1]; KQP68_22240 [UYU66249.1]; KQP68_05275 [UYU67696.1]; KQP68_17010 [UYU65268.1]; KQP68_03915 [UYU67439.1]
GH31+CBM32 (1): KQP68_19165 [UYU65678.1]
GH32 (4): KQP68_08600 [UYU68318.1]; KQP68_08625 [UYU69125.1]; KQP68_08630 [UYU68323.1]; KQP68_16990 [UYU65264.1]
GH35 (1): KQP68_12780 [UYU64472.1]
GH35+CBM32 (2): KQP68_06440 [UYU67910.1]; KQP68_14075 [UYU64713.1]
GH36 (5): KQP68_01460 [UYU66973.1]; KQP68_19070 [UYU65660.1]; KQP68_15910 [UYU65062.1]; KQP68_19060 [UYU65658.1]; KQP68_04175 [UYU67488.1]
GH38 (2): KQP68_23595 [UYU66503.1]; KQP68_16920 [UYU65250.1]
GH38+CBM32 (1): KQP68_04280 [UYU67508.1]
GH43 (20): KQP68_08010 [UYU69115.1]; KQP68_03830 [UYU67422.1]; KQP68_05200 [UYU67681.1]; KQP68_13950 [UYU64688.1]; KQP68_16195 [UYU65115.1]; KQP68_16170 [UYU65110.1]; KQP68_05145 [UYU67670.1]; KQP68_06435 [UYU67909.1]; KQP68_18945 [UYU65636.1]; KQP68_08000 [UYU68210.1]; KQP68_13955 [UYU64689.1]; KQP68_03785 [UYU67413.1]; KQP68_04855 [UYU67615.1]; KQP68_12520 [UYU69035.1]; KQP68_07815 [UYU68176.1]; KQP68_16125 [UYU65103.1]; KQP68_18880 [UYU65624.1]; KQP68_01080 [UYU66904.1]; KQP68_16500 [UYU65171.1]; KQP68_03795 [UYU67415.1]
GH43+CBM91 (5): KQP68_13010 [UYU64516.1]; KQP68_05255 [UYU67692.1]; KQP68_15915 [UYU65063.1]; KQP68_23710 [UYU66526.1]; KQP68_13435 [UYU64589.1]
GH43+CBM91+GH43 (1): KQP68_06430 [UYU67908.1]
GH43+CBMnc (1): KQP68_05260 [UYU67693.1]
GH43+GH42 (1): KQP68_12720 [UYU64462.1]
GH51 (4): KQP68_03790 [UYU67414.1]; KQP68_03870 [UYU67430.1]; KQP68_18890 [UYU65626.1]; KQP68_06425 [UYU67907.1]
GH53 (1): KQP68_21475 [UYU66111.1]
GH57 (1): KQP68_18185 [UYU65490.1]
GH66 (1): KQP68_17015 [UYU65269.1]
GH73+CBM50+CBM50 (1): KQP68_14345 [UYU64764.1]
GH76 (9): KQP68_04190 [UYU67491.1]; KQP68_04800 [UYU67605.1]; KQP68_04240 [UYU67500.1]; KQP68_16450 [UYU65161.1]; KQP68_08050 [UYU68218.1]; KQP68_19805 [UYU65794.1]; KQP68_19835 [UYU65800.1]; KQP68_08035 [UYU68215.1]; KQP68_07930 [UYU68197.1]
GH78 (7): KQP68_01090 [UYU66906.1]; KQP68_09495 [UYU68489.1]; KQP68_23960 [UYU66575.1]; KQP68_20860 [UYU65992.1]; KQP68_07290 [UYU68075.1]; KQP68_23615 [UYU66507.1]; KQP68_07285 [UYU68074.1]
GH78+GH33 (1): KQP68_01115 [UYU66911.1]
GH84 (1): KQP68_18620 [UYU65575.1]
GH88 (4): KQP68_21365 [UYU66091.1]; KQP68_13440 [UYU64590.1]; KQP68_20065 [UYU65845.1]; KQP68_10900 [UYU68740.1]
GH89 (3): KQP68_06765 [UYU67974.1]; KQP68_18450 [UYU65542.1]; KQP68_16240 [UYU65121.1]
GH92 (25): KQP68_22690 [UYU66330.1]; KQP68_23325 [UYU66450.1]; KQP68_08580 [UYU69124.1]; KQP68_19055 [UYU65657.1]; KQP68_04230 [UYU67498.1]; KQP68_08065 [UYU68221.1]; KQP68_23700 [UYU66524.1]; KQP68_23175 [UYU66421.1]; KQP68_12525 [UYU69036.1]; KQP68_04830 [UYU67610.1]; KQP68_23190 [UYU66424.1]; KQP68_04285 [UYU67509.1]; KQP68_01045 [UYU66898.1]; KQP68_02275 [UYU67127.1]; KQP68_07345 [UYU68085.1]; KQP68_16445 [UYU65160.1]; KQP68_12555 [UYU69042.1]; KQP68_16890 [UYU65244.1]; KQP68_23320 [UYU66449.1]; KQP68_08080 [UYU68223.1]; KQP68_23340 [UYU66453.1]; KQP68_23180 [UYU66422.1]; KQP68_19800 [UYU65793.1]; KQP68_23695 [UYU66523.1]; KQP68_23600 [UYU66504.1]
GH95 (5): KQP68_19180 [UYU65681.1]; KQP68_21805 [UYU66173.1]; KQP68_01130 [UYU69076.1]; KQP68_08540 [UYU68307.1]; KQP68_19080 [UYU65662.1]
GH97 (10): KQP68_05250 [UYU67691.1]; KQP68_13375 [UYU64577.1]; KQP68_04865 [UYU67617.1]; KQP68_13260 [UYU64559.1]; KQP68_11715 [UYU68883.1]; KQP68_05055 [UYU67652.1]; KQP68_21120 [UYU66043.1]; KQP68_19125 [UYU65671.1]; KQP68_19795 [UYU65792.1]; KQP68_05265 [UYU67694.1]
GH99 (1): KQP68_22710 [UYU66334.1]
GH105 (8): KQP68_23775 [UYU66539.1]; KQP68_12965 [UYU64507.1]; KQP68_12955 [UYU64505.1]; KQP68_16230 [UYU69181.1]; KQP68_16145 [UYU65106.1]; KQP68_01125 [UYU66913.1]; KQP68_16165 [UYU69178.1]; KQP68_05135 [UYU67668.1]
GH105+PL33 (1): KQP68_16535 [UYU65177.1]
GH106 (3): KQP68_09425 [UYU68475.1]; KQP68_23950 [UYU66573.1]; KQP68_12690 [UYU64456.1]
GH109 (2): KQP68_01870 [UYU67053.1]; KQP68_01910 [UYU67060.1]
GH110 (2): KQP68_01905 [UYU67059.1]; KQP68_19110 [UYU65668.1]
GH115 (3): KQP68_16495 [UYU65170.1]; KQP68_07995 [UYU68209.1]; KQP68_16245 [UYU65122.1]
GH123 (1): KQP68_09960 [UYU68571.1]
GH125 (2): KQP68_08070 [UYU69116.1]; KQP68_04245 [UYU67501.1]
GH127 (2): KQP68_05205 [UYU67682.1]; KQP68_09505 [UYU68491.1]
GH130 (6): KQP68_23705 [UYU66525.1]; KQP68_04250 [UYU67502.1]; KQP68_16150 [UYU65107.1]; KQP68_01040 [UYU66897.1]; KQP68_16705 [UYU65209.1]; KQP68_20865 [UYU65993.1]
GH133 (1): KQP68_18175 [UYU65488.1]
GH136 (2): KQP68_20855 [UYU65991.1]; KQP68_20850 [UYU65990.1]
GH137 (1): KQP68_23955 [UYU66574.1]
GH137+GH2+CBM57+CBM97 (1): KQP68_09470 [UYU68484.1]
GH138 (1): KQP68_09475 [UYU68485.1]
GH139 (1): KQP68_09415 [UYU68473.1]
GH140 (1): KQP68_01120 [UYU66912.1]
GH141 (2): KQP68_03920 [UYU67440.1]; KQP68_09500 [UYU68490.1]
GH143+GH142 (1): KQP68_01085 [UYU66905.1]
GH144 (1): KQP68_06875 [UYU67994.1]
GH146 (2): KQP68_13400 [UYU64582.1]; KQP68_03865 [UYU67429.1]
GH147 (1): KQP68_21495 (fragment) [UYU66115.1]
GH154 (2): KQP68_05190 [UYU67679.1]; KQP68_16675 [UYU65203.1]
GH163 (1): KQP68_01030 [UYU66895.1]
GH171 (1): KQP68_12375 [UYU69007.1]
GH173 (1): KQP68_20870 [UYU65994.1]
GH182 (1): KQP68_16135 [UYU65104.1]
GH195+GH43 (1): KQP68_08520 [UYU68303.1]
GHnc (1): KQP68_08565 [UYU68312.1]
GT1 (1): KQP68_13805 [UYU64659.1]
GT2 (25): KQP68_17595 [UYU65375.1]; KQP68_17620 [UYU65380.1]; KQP68_00965 [UYU66883.1]; KQP68_20300 [UYU65889.1]; KQP68_17665 [UYU65389.1]; KQP68_16035 [UYU65087.1]; KQP68_06590 [UYU67939.1]; KQP68_13890 [UYU64676.1]; KQP68_20245 [UYU65880.1]; KQP68_17670 [UYU65390.1]; KQP68_12305 [UYU68993.1]; KQP68_05100 [UYU67661.1]; KQP68_20225 [UYU65876.1]; KQP68_16440 [UYU65159.1]; KQP68_17140 [UYU65291.1]; KQP68_17585 [UYU65373.1]; KQP68_15995 [UYU65079.1]; KQP68_20250 [UYU69213.1]; KQP68_21050 [UYU66030.1]; KQP68_20265 [UYU65883.1]; KQP68_16080 [UYU65095.1]; KQP68_02655 [UYU67200.1]; KQP68_02065 [UYU67088.1]; KQP68_00960 [UYU66882.1]; KQP68_20340 [UYU65897.1]
GT2+GTnc (1): KQP68_20220 [UYU65875.1]
GT3 (1): KQP68_24555 [UYU66692.1]
GT4 (36): KQP68_17150 [UYU65293.1]; KQP68_05340 [UYU67709.1]; KQP68_02670 [UYU67203.1]; KQP68_14920 [UYU64873.1]; KQP68_20240 [UYU65879.1]; KQP68_13845 (fragment) [UYU64667.1]; KQP68_01785 [UYU67036.1]; KQP68_02070 [UYU67089.1]; KQP68_17175 [UYU65298.1]; KQP68_20130 [UYU65857.1]; KQP68_16365 [UYU65145.1]; KQP68_01765 [UYU67033.1]; KQP68_16435 [UYU65158.1]; KQP68_17600 [UYU65376.1]; KQP68_10615 [UYU68690.1]; KQP68_12320 [UYU68996.1]; KQP68_03675 [UYU67392.1]; KQP68_16040 [UYU65088.1]; KQP68_20105 [UYU65852.1]; KQP68_18180 [UYU65489.1]; KQP68_17135 [UYU65290.1]; KQP68_05320 [UYU67705.1]; KQP68_20230 [UYU65877.1]; KQP68_16355 [UYU65143.1]; KQP68_02060 [UYU67087.1]; KQP68_17145 (fragment) [UYU65292.1]; KQP68_03660 [UYU67389.1]; KQP68_01755 [UYU67031.1]; KQP68_15985 [UYU65077.1]; KQP68_20235 [UYU65878.1]; KQP68_05380 [UYU67715.1]; KQP68_17165 [UYU65296.1]; KQP68_15975 [UYU65075.1]; KQP68_05335 [UYU67708.1]; KQP68_05325 [UYU67706.1]; KQP68_10605 [UYU68688.1]
GT5 (1): KQP68_18195 (fragment) [UYU65492.1]
GT8 (1): KQP68_16020 [UYU65084.1]
GT14 (3): KQP68_16005 [UYU65081.1]; KQP68_20290 [UYU65888.1]; KQP68_16010 [UYU65082.1]
GT19 (1): KQP68_23390 (LpxB) [UYU66463.1]
GT28 (1): KQP68_07725 (MurG) [UYU68159.1]
GT30 (1): KQP68_09940 [UYU68567.1]
GT32 (2): KQP68_04270 [UYU67506.1]; KQP68_04275 [UYU67507.1]
GT35 (1): KQP68_24550 [UYU66691.1]
GT51 (4): KQP68_12190 [UYU68973.1]; KQP68_07415 [UYU68099.1]; KQP68_13520 (PbpC) [UYU64604.1]; KQP68_17510 (MtgA) [UYU65359.1]
GT101 (1): KQP68_17605 [UYU65377.1]
GT119 (2): KQP68_04075 (RodA) [UYU67469.1]; KQP68_07730 [UYU68160.1]
GT121 (4): KQP68_08135 [UYU68233.1]; KQP68_11560 [UYU68860.1]; KQP68_08095 [UYU68226.1]; KQP68_16410 [UYU65153.1]
GT122 (1): KQP68_00970 [UYU69074.1]
GT129 (1): KQP68_15990 [UYU65078.1]
GTnc (9): KQP68_15640 [UYU65010.1]; KQP68_16015 [UYU65083.1]; KQP68_20205 [UYU65872.1]; KQP68_14935 [UYU64876.1]; KQP68_03670 [UYU67391.1]; KQP68_10690 [UYU68705.1]; KQP68_00975 [UYU66884.1]; KQP68_15980 [UYU65076.1]; KQP68_17625 [UYU65381.1]
PL1 (5): KQP68_09400 [UYU68471.1]; KQP68_05885 [UYU67804.1]; KQP68_01070 [UYU66902.1]; KQP68_05900 [UYU67807.1]; KQP68_05880 [UYU67803.1]
PL8 (2): KQP68_19945 [UYU65822.1]; KQP68_20075 [UYU65846.1]
PL9 (2): KQP68_13000 [UYU64514.1]; KQP68_12935 [UYU64501.1]
PL10 (1): KQP68_02895 (PelA) [UYU67246.1]
PL11 (3): KQP68_12960 [UYU64506.1]; KQP68_12740 (fragment) [UYU64465.1]; KQP68_12745 (fragment) [UYU64466.1]
PL12 (2): KQP68_21385 [UYU66095.1]; KQP68_21360 [UYU66090.1]
PL13 (1): KQP68_21510 [UYU66117.1]
PL15 (1): KQP68_21335 [UYU66085.1]
PL26 (1): KQP68_12945 [UYU64503.1]
PL27 (1): KQP68_13945 [UYU64687.1]
PL29 (1): KQP68_19960 [UYU65825.1]
PL33 (1): KQP68_18725 [UYU65594.1]
PL40 (1): KQP68_13345 [UYU64573.1]
PL42 (1): KQP68_05140 [UYU67669.1]
CE2 (1): KQP68_01280 [UYU66939.1]
CE4 (1): KQP68_19555 [UYU65747.1]
CE7 (1): KQP68_07280 [UYU68073.1]
CE8 (1): KQP68_23780 [UYU66540.1]
CE9 (3): KQP68_11680 (NagA) [UYU68878.1]; KQP68_11675 (NagA) [UYU68877.1]; KQP68_06775 (NagA) [UYU67976.1]
CE11 (1): KQP68_00370 [UYU66769.1]
CE12 (1): KQP68_12710 [UYU64460.1]
CE12+CE12 (1): KQP68_12950 [UYU64504.1]
CE12+CE8 (1): KQP68_23785 [UYU66541.1]
CE19 (1): KQP68_01100 [UYU66908.1]
CE20 (10): KQP68_01200 [UYU66927.1]; KQP68_17085 (fragment) [UYU69189.1]; KQP68_08530 [UYU68305.1]; KQP68_01290 [UYU66941.1]; KQP68_19065 [UYU65659.1]; KQP68_06735 [UYU67968.1]; KQP68_19030 [UYU65652.1]; KQP68_19170 [UYU65679.1]; KQP68_09420 [UYU68474.1]; KQP68_23690 [UYU66522.1]
CEnc (2): KQP68_12985 [UYU64511.1]; KQP68_06680 [UYU67957.1]
CBM6 (1): KQP68_13355 (fragment) [UYU69161.1]
CBM13+GH2 (1): KQP68_02235 [UYU69084.1]
CBM20+CBM20+GH77 (1): KQP68_12330 [UYU68998.1]
CBM32 (6): KQP68_16640 [UYU65196.1]; KQP68_02250 [UYU67122.1]; KQP68_18695 [UYU65588.1]; KQP68_23430 [UYU66470.1]; KQP68_16635 [UYU65195.1]; KQP68_08925 [UYU68380.1]
CBM50 (2): KQP68_09175 [UYU68427.1]; KQP68_23000 [UYU66388.1]
CBM50+CBM50+CBM50 (1): KQP68_01590 [UYU66999.1]
CBM67+GH78 (1): KQP68_23940 [UYU66571.1]
CBM93+GH33 (1): KQP68_17075 [UYU65279.1]
CBMnc (9): KQP68_01875 [UYU67054.1]; KQP68_16415 [UYU65154.1]; KQP68_11610 [UYU68870.1]; KQP68_02015 [UYU67078.1]; KQP68_18135 [UYU65480.1]; KQP68_08125 [UYU68231.1]; KQP68_02025 [UYU67080.1]; KQP68_01880 [UYU67055.1]; KQP68_08550 [UYU68309.1]